3-methylglutaconic aciduria type 1 pathway
Pan paniscus, Rat Genome Database Pathway Ontology annotations

A rare autosomal recessive condition resulting from alterations in leucine metabolism.

Identifier: PW:0002274
Synonyms: 3-methylglutaconyl-CoA hydratase deficiency pathway; 3MG-CoA hydratase deficiency pathway; MGA1 pathway; MGA type I pathway; type I 3-Methylglutaconic aciduria disease pathway; type I 3-Methylglutaconic aciduria pathway
Parent terms: is a inborn error of metabolism pathway
Evidence codes: ISO sequence orthology

Genes annotated directly: ISO from SMPDB (30):
- HIBADH (3-hydroxyisobutyrate dehydrogenase)
- DLD (dihydrolipoamide dehydrogenase)
- ABAT (4-aminobutyrate aminotransferase)
- ACAT1 (acetyl-CoA acetyltransferase 1)
- HIBCH (3-hydroxyisobutyryl-CoA hydrolase)
- MCCC2 (methylcrotonyl-CoA carboxylase subunit 2)
- ACADM (acyl-CoA dehydrogenase medium chain)
- BCKDHB (branched chain keto acid dehydrogenase E1 subunit beta)
- BCKDHA (branched chain keto acid dehydrogenase E1 subunit alpha)
- ALDH2 (aldehyde dehydrogenase 2 family member)
- ACAD8 (acyl-CoA dehydrogenase family member 8)
- MCEE (methylmalonyl-CoA epimerase)
- AOX1 (aldehyde oxidase 1)
- DBT (dihydrolipoamide branched chain transacylase E2)
- MCCC1 (methylcrotonyl-CoA carboxylase subunit 1)
- HSD17B10 (hydroxysteroid 17-beta dehydrogenase 10)
- OXCT1 (3-oxoacid CoA-transferase 1)
- AUH (AU RNA binding methylglutaconyl-CoA hydratase)
- BCAT1 (branched chain amino acid transaminase 1)
- HMGCS2 (3-hydroxy-3-methylglutaryl-CoA synthase 2)
- ECHS1 (enoyl-CoA hydratase, short chain 1)
- IVD (isovaleryl-CoA dehydrogenase)
- HMGCL (3-hydroxy-3-methylglutaryl-CoA lyase)
- ACAA2 (acetyl-CoA acyltransferase 2)
- PCCB (propionyl-CoA carboxylase subunit beta)
- ALDH6A1 (aldehyde dehydrogenase 6 family member A1)
- MMUT (methylmalonyl-CoA mutase)
- ACADSB (acyl-CoA dehydrogenase short/branched chain)
- PCCA (propionyl-CoA carboxylase subunit alpha)
- ACADS (acyl-CoA dehydrogenase short chain)
